S-adenosylmethioninamine biosynthesis in Coprothermobacter proteolyticus DSM 5265

Class: Amine and polyamine biosynthesis. Proteins placed by automatic annotation (unreviewed entries).

Sub-pathway: S-adenosylmethioninamine from S-adenosyl-L-methionine
Step 1 of 1: adenosylmethionine decarboxylase (EC 4.1.1.50). Genes: speH (COPRO5265_1299, B5YA03)
  S-adenosyl-L-methionine + H(+) = S-adenosyl 3-(methylsulfanyl)propylamine + CO2 [RHEA:15981]
